MapMan bin: Coenzyme metabolism > chlorophyll metabolism > chlorophyll biosynthesis > protochlorophyllide oxidoreductase (POR) activities > light-dependent POR
Species: Marchantia polymorpha
Database: MapMan bin assignment (MapMan store resource 538)
Identifier: 7.13.1.4.1
Parent bin: Coenzyme metabolism > chlorophyll metabolism > chlorophyll biosynthesis > protochlorophyllide oxidoreductase (POR) activities

Genes assigned to this bin (1):
- mapoly0030s0118
